Organism: Bradyrhizobium commune. Proteins placed by automatic annotation (unreviewed entries).

Sub-pathway: 2-amino-4-hydroxy-6-hydroxymethyl-7,8-dihydropteridine diphosphate from 7,8-dihydroneopterin triphosphate
Step 3 of 4: dihydroneopterin aldolase (EC 4.1.2.25). Genes: folB (IC761_24135, A0A7S9D342)
  7,8-dihydroneopterin = 6-hydroxymethyl-7,8-dihydropterin + glycolaldehyde [RHEA:10540]

Sub-pathway: 7,8-dihydrofolate from 2-amino-4-hydroxy-6-hydroxymethyl-7,8-dihydropteridine diphosphate and 4-aminobenzoate
Step 1 of 2: dihydropteroate synthase (EC 2.5.1.15). Genes: folP (IC761_24130, A0A7S9D1Y2)
  (7,8-dihydropterin-6-yl)methyl diphosphate + 4-aminobenzoate = 7,8-dihydropteroate + diphosphate [RHEA:19949]
Step 2 of 2: tetrahydrofolate synthase (EC 6.3.2.17); dihydrofolate synthase (EC 6.3.2.12). Genes: IC761_00415 (A0A7S9D5Z0)
  (6S)-5,6,7,8-tetrahydrofolyl-(gamma-L-Glu)(n) + L-glutamate + ATP = (6S)-5,6,7,8-tetrahydrofolyl-(gamma-L-Glu)(n+1) + ADP + phosphate + H(+) [RHEA:10580]
  7,8-dihydropteroate + L-glutamate + ATP = 7,8-dihydrofolate + ADP + phosphate + H(+) [RHEA:23584]
  (6R)-5,10-methylenetetrahydrofolyl-(gamma-L-Glu)(n) + L-glutamate + ATP = (6R)-5,10-methylenetetrahydrofolyl-(gamma-L-Glu)(n+1) + ADP + phosphate + H(+) [RHEA:51912]
  10-formyltetrahydrofolyl-(gamma-L-Glu)(n) + L-glutamate + ATP = 10-formyltetrahydrofolyl-(gamma-L-Glu)(n+1) + ADP + phosphate + H(+) [RHEA:51904]

Sub-pathway: 5,6,7,8-tetrahydrofolate from 7,8-dihydrofolate
Step 1 of 1: dihydrofolate reductase (EC 1.5.1.3). Genes: IC761_09495 (A0A7S9H257)
  (6S)-5,6,7,8-tetrahydrofolate + NADP(+) = 7,8-dihydrofolate + NADPH + H(+) [RHEA:15009]

Not placed at a step:
Other members. Genes: folK (IC761_24140, A0A7S9D1R9)

Pathway: tetrahydrofolate biosynthesis (cofactor biosynthesis) in Bradyrhizobium commune.
